Organism: Beta vulgaris

Inferred computationally, by protein orthology, from the curated rice pathway; names of forms and residue numbers follow that pathway's proteins.

Steps (the source gives no order; links and order are inferred where one step's product is used by another):

Step 1. GID1 binds GA4
Reaction: GA4 [cytosol] + Homologues of GID1 (LOC_Os05g33730) [cytosol] → GA-GID1 complex [nucleoplasm]
Where:
  GA4 = gibberellin A4
  Homologues of GID1 (LOC_Os05g33730) = any of LOC104891036, LOC104899258
  GA-GID1 complex = complex of GA4, Homologues of GID1 (LOC_Os05g33730)
Next: step 3, step 2

Step 2. Transport of GA-GID1 complex to nucleus
Reaction: GA-GID1 complex → GA-GID1 complex
Location: nucleoplasm
Next: step 3

Step 3. GA-GID1 complex binds SLR1/DELLA like
Reaction: GA-GID1 complex + LOC104896788 → GID1-GA-DELLA complex
Location: nucleoplasm
Where:
  GID1-GA-DELLA complex = complex of GA-GID1 complex, LOC104896788

Step 4. GID1-GA-DELLA/SLR1/GID2 polyubiquitination and degradation
Reaction: GID1-GA-DELLA/SLR1/ GID2 [nucleoplasm] → polyubquitination and proteosomal degradation of DELLA/SLR1
Where:
  GID1-GA-DELLA/SLR1/ GID2 = complex of GID1-GA-DELLA complex, Ghost homologue of GID 2 (LOC_Os02g36974)

Step 5. IDD-like-regulated transcription
Reaction: IDD like → IDD induced transcription
Location: nucleoplasm
Activated by: LOC104896788
Where:
  IDD like = any of LOC104899812, LOC104886620, LOC104895278, LOC104901370

Step 6. BZR/BES-regulated transcription
Reaction: BZR/BES → BZR regulated transcription
Location: nucleoplasm
Negative regulators: LOC104896788
Where:
  BZR/BES = any of Homologues of BES like (LOC_Os07g39220), LOC104891320
  Homologues of BES like (LOC_Os07g39220) = any of BVRB_1g013030, LOC104895944

Participating genes (10): BVRB_1g013030, LOC104886620, LOC104891036, LOC104891320, LOC104895278, LOC104895944, LOC104896788, LOC104899258, LOC104899812, LOC104901370

Pathway: Gibberellin signaling
Plant Reactome R-BVU-5679411; GO: gibberellin mediated signaling pathway (GO:0010476)

Parent pathway: Hormone signaling, transport, and metabolism